Organism: Brassica napus
Source: MapMan bin assignment (PLAZA 5.0)

Genes assigned to this bin (2):
- A03p63610
- C07p61180

MapMan bin: Protein biosynthesis > organelle machinery > mitochondrial ribosome > large ribosomal subunit proteome > component mtRPL11
Identifier: 17.7.1.1.11
Parent bin: Protein biosynthesis > organelle machinery > mitochondrial ribosome > large ribosomal subunit proteome
